Organism: Rattus norvegicus (translated from human by orthology)

Regulation collected from pathway and interaction resources:
1. A6JVF7 activates [this gene product] [SPIKE; PMID 12642482]
2. Pax6 (Paired box protein Pax-6) activates [this gene product] [SPIKE; PMID 11980846]
3. Zeb2 activates [this gene product] [SPIKE; PMID 16162653]
4. Smad9 induces transcription of [this gene product] [ExTRI, NTNU.Curated; PMID 16162653]
5. Zeb2 induces transcription of [this gene product] [ExTRI, NTNU.Curated; PMID 16162653]

Target: Foxe3
Identifier: Q63250
Protein name: Forkhead box protein E3